# Propanoate metabolism - Kwoniella bestiolae
KEGG pathway kbi00640
Organism: Kwoniella bestiolae (Eukaryotes > Fungi > Basidiomycetes > Tremellomycetes)
The steps and any description are KEGG's general ones. This genome's genes are matched to them by orthology.
Class: Metabolism > Carbohydrate metabolism

Malonate semialdehyde pathway, propanoyl-CoA => acetyl-CoA (module M00013, partly present):
(1) Propanoyl-CoA <=> Propenoyl-CoA. Propanoyl-CoA + Oxygen <=> Propenoyl-CoA + Hydrogen peroxide (R12356, EC 1.3.3.6). Catalysed by acyl-CoA oxidase: I302_107251 (30211413).
(2) Propenoyl-CoA <=> 3-Hydroxypropionyl-CoA. 3-Hydroxypropionyl-CoA <=> Propenoyl-CoA + H2O (R03045, EC 4.2.1.17, 4.2.1.-). Catalysed by enoyl-CoA hydratase: I302_106313 (30209836); multifunctional beta-oxidation protein: I302_104706 (30213622).
(3) 3-Hydroxypropionyl-CoA => 3-Hydroxypropanoate. 3-Hydroxypropanoate + CoA <=> 3-Hydroxypropionyl-CoA + H2O (R03158, EC 3.1.2.4). Catalysed by 3-hydroxyisobutyryl-CoA hydrolase: I302_105976 (30209499).
(4) 3-Hydroxypropanoate <=> 3-Oxopropanoate. Reaction R01608. No gene is listed for this step.
(5) 3-Oxopropanoate => Acetyl-CoA. 3-Oxopropanoate + CoA + NAD+ <=> Acetyl-CoA + CO2 + NADH + H+ (R00705, EC 1.2.1.18, 1.2.1.27). Catalysed by malonate-semialdehyde dehydrogenase (acetylating) / methylmalonate-semialdehyde dehydrogenase: I302_108295 (30211736). Alternatively: 3-Oxopropanoate + CoA + NADP+ <=> Acetyl-CoA + CO2 + NADPH + H+ (R00706, EC 1.2.1.18). Catalysed by malonate-semialdehyde dehydrogenase (acetylating) / methylmalonate-semialdehyde dehydrogenase: I302_108295.

Further reactions:
- (2S,3R)-3-Hydroxybutane-1,2,3-tricarboxylate <=> Succinate. (2S,3R)-3-Hydroxybutane-1,2,3-tricarboxylate <=> Pyruvate + Succinate (R00409, EC 4.1.3.30). Catalysed by isocitrate/methylisocitrate lyase: I302_103439 (30206538), I302_105040 (30213285).
- Propanoyl-CoA <=> Propionyladenylate. Propionyladenylate + CoA <=> AMP + Propanoyl-CoA (R00926, EC 6.2.1.1). Catalysed by acetyl-CoA synthetase: I302_103068 (30206165).
- Propionyladenylate <=> Propanoate. ATP + Propanoate <=> Diphosphate + Propionyladenylate (R01354, EC 6.2.1.1). Catalysed by acetyl-CoA synthetase: I302_103068.
- Thiamin diphosphate + 2-Oxobutanoate => 2-(alpha-Hydroxypropyl)thiamine diphosphate. 2-Oxobutanoate + Thiamin diphosphate <=> 2-(alpha-Hydroxypropyl)thiamine diphosphate + CO2 (R10996, EC 1.2.4.4). Catalysed by 2-oxoisovalerate dehydrogenase E1 component subunit alpha: I302_109085 (30212629); 2-oxoisovalerate dehydrogenase E1 component subunit beta: I302_106119 (30209642).
- 2-(alpha-Hydroxypropyl)thiamine diphosphate + Enzyme N6-(lipoyl)lysine <=> Enzyme N6-(S-propyldihydrolipoyl)lysine + Thiamin diphosphate (R10997, EC 1.2.4.4). Catalysed by 2-oxoisovalerate dehydrogenase E1 component subunit alpha: I302_109085; 2-oxoisovalerate dehydrogenase E1 component subunit beta: I302_106119.
- Enzyme N6-(S-propyldihydrolipoyl)lysine => Enzyme N6-(dihydrolipoyl)lysine + Propanoyl-CoA. Propanoyl-CoA + Enzyme N6-(dihydrolipoyl)lysine <=> CoA + Enzyme N6-(S-propyldihydrolipoyl)lysine (R10998, EC 2.3.1.168). Catalysed by 2-oxoisovalerate dehydrogenase E2 component (dihydrolipoyl transacylase): I302_103279 (30206377).
- Enzyme N6-(dihydrolipoyl)lysine => Enzyme N6-(lipoyl)lysine. Enzyme N6-(dihydrolipoyl)lysine + NAD+ <=> Enzyme N6-(lipoyl)lysine + NADH + H+ (R07618, EC 1.8.1.4). Catalysed by dihydrolipoyl dehydrogenase: I302_100684 (30208458).
- Propanoate <=> Propanoyl phosphate. ATP + Propanoate <=> ADP + Propanoyl phosphate (R01353, EC 2.7.2.1). Catalysed by acetate kinase: I302_106924 (30210209).
- beta-Alanine <=> 3-Oxopropanoate. beta-Alanine + 2-Oxoglutarate <=> 3-Oxopropanoate + L-Glutamate (R00908, EC 2.6.1.19). Catalysed by 4-aminobutyrate aminotransferase: I302_104208 (30207316), I302_100575 (30208349); 4-aminobutyrate aminotransferase / (S)-3-amino-2-methylpropionate transaminase: I302_108810 (30212347).
- Acetyl-CoA => Malonyl-CoA. ATP + Acetyl-CoA + HCO3- <=> ADP + Orthophosphate + Malonyl-CoA (R00742, EC 6.4.1.2). Catalysed by acetyl-CoA carboxylase / biotin carboxylase 1: I302_101485 (30204567).
- (S)-Methylmalonate semialdehyde => Propanoyl-CoA. (S)-Methylmalonate semialdehyde + CoA + NAD+ <=> Propanoyl-CoA + CO2 + NADH + H+ (R00935, EC 1.2.1.27). Catalysed by malonate-semialdehyde dehydrogenase (acetylating) / methylmalonate-semialdehyde dehydrogenase: I302_108295.
- Succinate <=> Succinyl-CoA. GTP + Succinate + CoA <=> GDP + Orthophosphate + Succinyl-CoA (R00432, EC 6.2.1.4). Catalysed by succinyl-CoA synthetase alpha subunit: I302_107407 (30211252); succinyl-CoA synthetase beta subunit: I302_103077 (30206175).
